One subsystem of EMBL GEMs Streptomyces lydicus 103, a genome-scale metabolic model of Streptomyces lydicus 103: 5 reactions and 10 genes.
The model file names no subsystems; reactions are grouped by the subsystem or pathway that their identifiers have in BiGG, VMH, KEGG or MetaCyc, so a group may be only a fragment of its pathway.

- Dihydroxyacetone phosphate → Methylglyoxal + Phosphate in the cytosol. Methylglyoxal synthase (EC 4.2.3.3), encoded by WP_069569925.1 (can also be spontaneous).
- H+ + Methylglyoxal + Nicotinamide adenine dinucleotide phosphate - reduced → Acetol + Nicotinamide adenine dinucleotide phosphate in the cytosol. Aldose reductase (methylglyoxal) (EC 1.1.1.-), encoded by WP_069567836.1 or WP_069570144.1 or WP_069571030.1 or WP_069572213.1.
- H+ + Methylglyoxal + Nicotinamide adenine dinucleotide phosphate - reduced → L-Lactaldehyde + Nicotinamide adenine dinucleotide phosphate in the cytosol. L-Lactaldehyde:NADP+ 1-oxidoreductase (EC 1.2.1.49), no gene assigned.
- Reduced glutathione + Methylglyoxal → (R)-S-Lactoylglutathione in the cytosol. Lactoylglutathione lyase (EC 4.4.1.5), encoded by WP_069571198.1 or WP_069571264.1.
- H2O + (R)-S-Lactoylglutathione → Reduced glutathione + H+ + D-Lactate in the cytosol. Hydroxyacylglutathione hydrolase (EC 3.1.2.6), encoded by WP_069567230.1 or WP_069568289.1 or WP_069568841.1.

Genes: WP_069567836.1, WP_069570144.1, WP_069571030.1, WP_069572213.1, WP_069567230.1, WP_069568289.1, WP_069568841.1, WP_069571198.1, WP_069571264.1, WP_069569925.1

Subsystem: Methylglyoxal Metabolism